L-valine biosynthesis in Pseudoclavibacter caeni

Class: Amino-acid biosynthesis. Proteins placed by automatic annotation (unreviewed entries).

Sub-pathway: L-valine from pyruvate
Step 1 of 4: acetolactate synthase (EC 2.2.1.6). Genes: ilvN (F8O02_06150, A0A7C8BN52), F8O02_06155 (A0A7C8BRI2)
  2 pyruvate + H(+) = (2S)-2-acetolactate + CO2 [RHEA:25249]
Step 2 of 4: ketol-acid reductoisomerase (NADP(+)) (EC 1.1.1.86); ketol-acid reductoisomerase [NAD(P)(+)] (EC 1.1.1.383). Genes: ilvC (F8O02_06145, A0A7C8BN91)
  (2R)-2,3-dihydroxy-3-methylbutanoate + NADP(+) = (2S)-2-acetolactate + NADPH + H(+) [RHEA:22068]
  (2R,3R)-2,3-dihydroxy-3-methylpentanoate + NADP(+) = (S)-2-ethyl-2-hydroxy-3-oxobutanoate + NADPH + H(+) [RHEA:13493]
Step 3 of 4: dihydroxy-acid dehydratase (EC 4.2.1.9). Genes: ilvD (F8O02_07070, A0A7C8FQP7)
  (2R,3R)-2,3-dihydroxy-3-methylpentanoate = (S)-3-methyl-2-oxopentanoate + H2O [RHEA:27694]
  (2R)-2,3-dihydroxy-3-methylbutanoate = 3-methyl-2-oxobutanoate + H2O [RHEA:24809]
Step 4 of 4: branched-chain-amino-acid transaminase (EC 2.6.1.42). Genes: F8O02_06125 (A0A7C8FX04)
  L-isoleucine + 2-oxoglutarate = (S)-3-methyl-2-oxopentanoate + L-glutamate [RHEA:24801]
  L-valine + 2-oxoglutarate = 3-methyl-2-oxobutanoate + L-glutamate [RHEA:24813]
  L-leucine + 2-oxoglutarate = 4-methyl-2-oxopentanoate + L-glutamate [RHEA:18321]
